One subsystem of AGORA2 Proteus vulgaris MGYG HGUT 02516, a genome-scale metabolic model of Proteus vulgaris MGYG HGUT 02516, version 2.01: 4 reactions and 3 genes.
Reactions are grouped by the subsystem they have in other AGORA2 strains.

1. Adenine Phosphoribosyltransferase, EC 2.4.2.7, 2.4.2.8
   Adenine + 5-Phospho-alpha-D-ribose 1-diphosphate -> AMP + Diphosphate  (cytoplasm)
   Genes: Proteus_vulgaris_MGYG_HGUT_02516__.RAST.CDS.2190
   Rhea 16612; KEGG R00190; MetaNetX MNXR95482

2. Guanine Phosphoribosyltransferase, EC 2.4.2.22, 2.4.2.7, 2.4.2.8
   Guanine + 5-Phospho-alpha-D-ribose 1-diphosphate -> GMP + Diphosphate  (cytoplasm)
   Genes: Proteus_vulgaris_MGYG_HGUT_02516__.RAST.CDS.2218
   Rhea 25427; KEGG R01229; MetaNetX MNXR100409

3. Hypoxanthine Phosphoribosyltransferase (Hypoxanthine), EC 2.4.2.8
   Hypoxanthine + 5-Phospho-alpha-D-ribose 1-diphosphate -> IMP + Diphosphate  (cytoplasm)
   Genes: Proteus_vulgaris_MGYG_HGUT_02516__.RAST.CDS.2218
   Rhea 17976; KEGG R01132; MetaNetX MNXR100752

4. uracil phosphoribosyltransferase, EC 2.4.2.9
   5-Phospho-alpha-D-ribose 1-diphosphate + uracil -> Diphosphate + UMP  (cytoplasm)
   Genes: Proteus_vulgaris_MGYG_HGUT_02516__.RAST.CDS.429 and unknown gene
   KEGG R00966; MetaNetX MNXR105142

Subsystem: Nucleotide salvage pathway